Phosphatidylglycerol biosynthesis in Smittium angustum

Class: Phospholipid metabolism. Proteins placed by automatic annotation (unreviewed entries).

Sub-pathway: phosphatidylglycerol from CDP-diacylglycerol
Step 1 of 2: CDP-diacylglycerol--glycerol-3-phosphate 1-phosphatidyltransferase (EC 2.7.8.5). Genes: BB558_001643 (A0A2U1JAW0)
  a CDP-1,2-diacyl-sn-glycerol + sn-glycerol 3-phosphate = a 1,2-diacyl-sn-glycero-3-phospho-(1'-sn-glycero-3'-phosphate) + CMP + H(+) [RHEA:12593]
